Organism: Prasinoderma coloniale
Source: MapMan bin assignment (PLAZA 5.0)

Genes assigned to this bin (1):
- PRCOL_00002033

MapMan bin: Photosynthesis > photophosphorylation > photosystem I > assembly and maintenance > assembly factor (PYG7)
Identifier: 1.1.4.3.5
Parent bin: Photosynthesis > photophosphorylation > photosystem I > assembly and maintenance
